Organism: Sandaracinus amylolyticus. Proteins placed by automatic annotation (unreviewed entries).

Member: demethylmenaquinone methyltransferase (EC 2.1.1.163). Genes: menG (DB32_008591, A0A0F6WAB5)
  a 2-demethylmenaquinol + S-adenosyl-L-methionine = a menaquinol + S-adenosyl-L-homocysteine + H(+) [RHEA:42640]

Pathway: ubiquinone biosynthesis (cofactor biosynthesis) in Sandaracinus amylolyticus.
